Ubr7
Organism: Rattus norvegicus (translated from human by orthology)
Identifier: F7F1G3

Regulation collected from pathway and interaction resources:
- Binding partners, no direction known: A6J690 [HPRD, SPIKE; PMID 16713569]